Phosphatidylglycerol biosynthesis in Caviibacterium pharyngocola

Class: Phospholipid metabolism. Proteins placed by automatic annotation (unreviewed entries).

Sub-pathway: phosphatidylglycerol from CDP-diacylglycerol
Step 2 of 2: phosphatidylglycerophosphatase (EC 3.1.3.27). Genes: CVP04_00545 (A0A2M8RYL2)
  a 1,2-diacyl-sn-glycero-3-phospho-(1'-sn-glycero-3'-phosphate) + H2O = a 1,2-diacyl-sn-glycero-3-phospho-(1'-sn-glycerol) + phosphate [RHEA:33751]
